A KEGG organism pathway
Organism: Pseudomonas eucalypticola (Prokaryotes > Bacteria > other Gammaproteobacteria > Pseudomonas)
The steps and any description are KEGG's general ones. This genome's genes are matched to them by orthology.

## Reaction sequence 1
(1) Phosphoenolpyruvate + D-Erythrose 4-phosphate => 2-Dehydro-3-deoxy-D-arabino-heptonate 7-phosphate. Phosphoenolpyruvate + D-Erythrose 4-phosphate + H2O <=> 2-Dehydro-3-deoxy-D-arabino-heptonate 7-phosphate + Orthophosphate (R01826, EC 2.5.1.54). Catalysed by 3-deoxy-7-phosphoheptulonate synthase: HWQ56_08850, HWQ56_17635, HWQ56_20985.
(2) 2-Dehydro-3-deoxy-D-arabino-heptonate 7-phosphate => 3-Dehydroquinate. 2-Dehydro-3-deoxy-D-arabino-heptonate 7-phosphate <=> 3-Dehydroquinate + Orthophosphate (R03083, EC 4.2.3.4). Catalysed by 3-dehydroquinate synthase: aroB (HWQ56_02350).
(3) 3-Dehydroquinate <=> 3-Dehydroshikimate. 3-Dehydroquinate <=> 3-Dehydroshikimate + H2O (R03084, EC 4.2.1.10). Catalysed by 3-dehydroquinate dehydratase I: aroD (HWQ56_14500); 3-dehydroquinate dehydratase II: HWQ56_14055, aroQ (HWQ56_16610), aroQ (HWQ56_25090).
(4) 3-Dehydroshikimate <=> Shikimate. Shikimate + NADP+ <=> 3-Dehydroshikimate + NADPH + H+ (R02413, EC 1.1.1.25). Catalysed by shikimate dehydrogenase: aroE (HWQ56_00135), aroE (HWQ56_09365), HWQ56_19825.
(5) Shikimate => Shikimate 3-phosphate. ATP + Shikimate <=> ADP + Shikimate 3-phosphate (R02412, EC 2.7.1.71). Catalysed by shikimate kinase: aroK (HWQ56_02345).
(6) Shikimate 3-phosphate <=> 5-O-(1-Carboxyvinyl)-3-phosphoshikimate. Phosphoenolpyruvate + Shikimate 3-phosphate <=> Orthophosphate + 5-O-(1-Carboxyvinyl)-3-phosphoshikimate (R03460, EC 2.5.1.19). Catalysed by 3-phosphoshikimate 1-carboxyvinyltransferase: aroA (HWQ56_14785); cyclohexadieny/prephenate dehydrogenase / 3-phosphoshikimate 1-carboxyvinyltransferase: HWQ56_21405.
(7) 5-O-(1-Carboxyvinyl)-3-phosphoshikimate => Chorismate. 5-O-(1-Carboxyvinyl)-3-phosphoshikimate <=> Chorismate + Orthophosphate (R01714, EC 4.2.3.5). Catalysed by chorismate synthase: aroC (HWQ56_21170).

## Reaction sequence 2
(1) Chorismate => Anthranilate. Chorismate + Ammonia <=> Anthranilate + Pyruvate + H2O (R00985, EC 4.1.3.27). Catalysed by anthranilate synthase component I: HWQ56_26105; anthranilate synthase component II: HWQ56_26100. Alternatively: Chorismate + L-Glutamine <=> Anthranilate + Pyruvate + L-Glutamate (R00986, EC 4.1.3.27). Catalysed by anthranilate synthase component I: HWQ56_26105; anthranilate synthase component II: HWQ56_26100.
(2) Anthranilate <=> N-(5-Phospho-D-ribosyl)anthranilate. N-(5-Phospho-D-ribosyl)anthranilate + Diphosphate <=> Anthranilate + 5-Phospho-alpha-D-ribose 1-diphosphate (R01073, EC 2.4.2.18). Catalysed by anthranilate phosphoribosyltransferase: trpD (HWQ56_26095).
(3) N-(5-Phospho-D-ribosyl)anthranilate <=> 1-(2-Carboxyphenylamino)-1-deoxy-D-ribulose 5-phosphate (R03509, EC 5.3.1.24). Catalysed by phosphoribosylanthranilate isomerase: HWQ56_07630.
(4) 1-(2-Carboxyphenylamino)-1-deoxy-D-ribulose 5-phosphate <=> Indoleglycerol phosphate. 1-(2-Carboxyphenylamino)-1-deoxy-D-ribulose 5-phosphate <=> Indoleglycerol phosphate + CO2 + H2O (R03508, EC 4.1.1.48). Catalysed by indole-3-glycerol phosphate synthase: trpC (HWQ56_26090).
(5) Indoleglycerol phosphate <=> L-Tryptophan. L-Serine + Indoleglycerol phosphate <=> L-Tryptophan + D-Glyceraldehyde 3-phosphate + H2O (R02722, EC 4.2.1.20). Catalysed by tryptophan synthase alpha chain: HWQ56_00175; tryptophan synthase beta chain: trpB (HWQ56_00180).

## Reaction sequence 3
(1) Chorismate <=> Prephenate (R01715, EC 5.4.99.5). Catalysed by chorismate mutase: HWQ56_02020; chorismate mutase / prephenate dehydratase: pheA (HWQ56_21415).
(2) Prephenate => Phenylpyruvate. Prephenate <=> Phenylpyruvate + H2O + CO2 (R01373, EC 4.2.1.51, 4.2.1.91). Catalysed by cyclohexadienyl dehydratase: HWQ56_15240; chorismate mutase / prephenate dehydratase: pheA.
(3) Phenylpyruvate <=> L-Phenylalanine. L-Phenylalanine + 2-Oxoglutarate <=> Phenylpyruvate + L-Glutamate (R00694, EC 2.6.1.1, 2.6.1.57, 2.6.1.9). Catalysed by aspartate aminotransferase: HWQ56_17110; aspartate aminotransferase: HWQ56_07025; histidinol-phosphate aminotransferase: HWQ56_11630, HWQ56_21410, HWQ56_24165; aromatic-amino-acid transaminase: HWQ56_19050, HWQ56_20455.

## Reaction sequence 4
(1) Chorismate <=> Prephenate. Reaction R01715 (HWQ56_02020, pheA), as in step 1 of reaction sequence 3.
(2) Prephenate => L-Arogenate. Oxaloacetate + L-Arogenate <=> L-Aspartate + Prephenate (R01731, EC 2.6.1.57). Catalysed by aromatic-amino-acid transaminase: HWQ56_19050, HWQ56_20455.
(3) L-Arogenate => L-Tyrosine. L-Arogenate + NAD+ <=> L-Tyrosine + CO2 + NADH + H+ (R00732, EC 1.3.1.43). Catalysed by cyclohexadieny/prephenate dehydrogenase / 3-phosphoshikimate 1-carboxyvinyltransferase: HWQ56_21405.

## Reaction sequence 5
(1) Chorismate <=> Prephenate. Reaction R01715 (HWQ56_02020, pheA), as in step 1 of reaction sequence 3.
(2) Prephenate <=> 3-(4-Hydroxyphenyl)pyruvate. Prephenate + NAD+ <=> 3-(4-Hydroxyphenyl)pyruvate + CO2 + NADH + H+ (R01728, EC 1.3.1.12). Catalysed by cyclohexadieny/prephenate dehydrogenase / 3-phosphoshikimate 1-carboxyvinyltransferase: HWQ56_21405.
(3) 3-(4-Hydroxyphenyl)pyruvate <=> L-Tyrosine. L-Tyrosine + 2-Oxoglutarate <=> 3-(4-Hydroxyphenyl)pyruvate + L-Glutamate (R00734, EC 2.6.1.1, 2.6.1.57, 2.6.1.9). Catalysed by aspartate aminotransferase: HWQ56_17110; aspartate aminotransferase: HWQ56_07025; histidinol-phosphate aminotransferase: HWQ56_11630, HWQ56_21410, HWQ56_24165; aromatic-amino-acid transaminase: HWQ56_19050, HWQ56_20455.

## Further reactions
L-Arogenate => L-Phenylalanine. L-Arogenate <=> L-Phenylalanine + H2O + CO2 (R00691, EC 4.2.1.51, 4.2.1.91). Catalysed by cyclohexadienyl dehydratase: HWQ56_15240; chorismate mutase / prephenate dehydratase: pheA.
3-Dehydroshikimate => 3,4-Dihydroxybenzoate. 3-Dehydroshikimate <=> 3,4-Dihydroxybenzoate + H2O (R01627, EC 4.2.1.118). Catalysed by 3-dehydroshikimate dehydratase: HWQ56_22850; 3-dehydroshikimate dehydratase: HWQ56_25130.
Shikimate <=> 3-Dehydroshikimate. Shikimate + PQQ <=> 3-Dehydroshikimate + PQQH2 (R02415, EC 1.1.5.8). Catalysed by quinate dehydrogenase (quinone): HWQ56_11235, HWQ56_16210, HWQ56_18995.
Shikimate <=> 3-Dehydroshikimate. Shikimate + NAD+ <=> 3-Dehydroshikimate + NADH + H+ (R06847, EC 1.1.1.24). Catalysed by quinate/shikimate dehydrogenase (NAD+): HWQ56_25095.
Indoleglycerol phosphate <=> Indole. Indoleglycerol phosphate <=> Indole + D-Glyceraldehyde 3-phosphate (R02340, EC 4.2.1.20). Catalysed by tryptophan synthase alpha chain: HWQ56_00175; tryptophan synthase beta chain: trpB.
Indole => L-Tryptophan. L-Serine + Indole <=> L-Tryptophan + H2O (R00674, EC 4.2.1.20). Catalysed by tryptophan synthase alpha chain: HWQ56_00175; tryptophan synthase beta chain: trpB.
L-Phenylalanine => L-Tyrosine. Tetrahydrobiopterin + L-Phenylalanine + Oxygen <=> Dihydrobiopterin + L-Tyrosine + H2O (R01795, EC 1.14.16.1). Catalysed by phenylalanine-4-hydroxylase: HWQ56_07035.
Quinate <=> 3-Dehydroquinate. Quinate + NAD+ <=> 3-Dehydroquinate + NADH + H+ (R01872, EC 1.1.1.24). Catalysed by quinate/shikimate dehydrogenase (NAD+): HWQ56_25095.
Quinate <=> 3-Dehydroquinate. Quinate + PQQ <=> PQQH2 + 3-Dehydroquinate (R01873, EC 1.1.5.8). Catalysed by quinate dehydrogenase (quinone): HWQ56_11235, HWQ56_16210, HWQ56_18995.

## Compounds on the reference map, across all species
Phosphoenolpyruvate; L-Tryptophan; L-Phenylalanine; L-Tyrosine; Anthranilate; 5-Phospho-alpha-D-ribose 1-diphosphate; Phenylpyruvate; 3,4-Dihydroxybenzoate; Chorismate; Prephenate; D-Erythrose 4-phosphate; Quinate; D-Fructose 1,6-bisphosphate; L-Aspartate 4-semialdehyde; Indole; Shikimate; 3-Hydroxybenzoate; L-Arogenate; 3-Dehydroquinate; D-Fructose 1-phosphate; 3-(4-Hydroxyphenyl)pyruvate; 5-O-(1-Carboxyvinyl)-3-phosphoshikimate; 1-(2-Carboxyphenylamino)-1-deoxy-D-ribulose 5-phosphate; 3-Dehydroshikimate; Shikimate 3-phosphate; Indoleglycerol phosphate; N-(5-Phospho-D-ribosyl)anthranilate; 2-Dehydro-3-deoxy-D-arabino-heptonate 7-phosphate; 6-Deoxy-5-ketofructose 1-phosphate; 2-Amino-3,7-dideoxy-D-threo-hept-6-ulosonic acid; L-Homophenylalanine; 2-Oxo-4-phenylbutyric acid; 2-Benzylmalic acid; 3-Benzylmalic acid; (4R,5R)-4,5-Dihydroxycyclohexa-1(6),2-diene-1-carboxylate

The pathway described above: Phenylalanine, tyrosine and tryptophan biosynthesis - Pseudomonas eucalypticola
KEGG pathway pez00400
Class: Metabolism > Amino acid metabolism

## Modules complete in this genome
Shikimate pathway, phosphoenolpyruvate + erythrose-4P => chorismate (M00022)
Tryptophan biosynthesis, chorismate => tryptophan (M00023)
Phenylalanine biosynthesis, chorismate => phenylpyruvate => phenylalanine (M00024)
Tyrosine biosynthesis, chorismate => arogenate => tyrosine (M00040)

## Related pathways
Glycolysis / Gluconeogenesis; Pentose phosphate pathway; Ubiquinone and other terpenoid-quinone biosynthesis; Tyrosine metabolism; Phenylalanine metabolism; Benzoate degradation; Tryptophan metabolism; Carbon fixation by Calvin cycle; Folate biosynthesis; Biosynthesis of siderophore group nonribosomal peptides
